CTP biosynthesis via de novo pathway in Candidatus Nanopelagicus limnae

Class: Pyrimidine metabolism. Proteins placed by automatic annotation (unreviewed entries).

Sub-pathway: UDP from UMP (UMPK route)
Step 1 of 1: UMP kinase (EC 2.7.4.22). Genes: pyrH (B1s21122_04505, A0A249JYJ7)
  UMP + ATP = UDP + ADP [RHEA:24400]

Sub-pathway: CTP from UDP
Step 2 of 2: CTP synthase (glutamine hydrolyzing) (EC 6.3.4.2). Genes: pyrG (B1s21122_03435, A0A249JY08)
  UTP + L-glutamine + ATP + H2O = CTP + L-glutamate + ADP + phosphate + 2 H(+) [RHEA:26426]
  UTP + NH4(+) + ATP = CTP + ADP + phosphate + 2 H(+) [RHEA:16597]
  L-glutamine + H2O = L-glutamate + NH4(+) [RHEA:15889]
